# Cell cycle organisation > cell cycle control > regulation > regulatory factor (FBL17)

Organism: Magnolia biondii
Source: MapMan bin assignment (PLAZA 5.0)

Genes assigned to this bin (1):
- MBI11_g02060_MAGBIO

Identifier: 13.1.2.5
Parent bin: Cell cycle organisation > cell cycle control > regulation
